# Cell wall organisation > Casparian strip formation > lignin polymerization scaffold protein (CASP)

Organism: Solanum lycopersicum
Source: MapMan bin assignment (MapMan store resource 539)

Genes assigned to this bin (7):
- LOC101255546 (casparian strip membrane protein 1)
- LOC101244987 (casparian strip membrane protein 1-like)
- Solyc02g088160
- LOC101244834 (casparian strip membrane protein 1)
- LOC101263718 (casparian strip membrane protein 3-like)
- LOC101244870 (casparian strip membrane protein 2)
- LOC101248378 (casparian strip membrane protein 2-like)

Identifier: 21.10.4
Parent bin: Cell wall organisation > Casparian strip formation
